# Lrpprc
Organism: Mus musculus (translated from human by orthology)
Identifier: Q6PB66
Protein name: Leucine-rich PPR motif-containing protein, mitochondrial

Regulation collected from pathway and interaction resources:
1. Signalling regulators without a cited paper, each acts on Lrpprc: Jak1 [PhosphoPoint]
2. Foxp3 (Forkhead box protein P3) regulates transcription of Lrpprc [HTRIdb; PMID 20554955]
3. Binding partners, no direction known: Map1s [BioGRID, HINT, HPRD; PMID 11827465, 15907802]; Nfkbib [CancerCellMap, HPRD, NetPath, SPIKE, Wang; PMID 14743216, 17145710]; Slirp [HINT, IntAct; PMID 22045337, 26496610, 33961781]; Ywhaz [HINT, SPIKE; PMID 15161933, 36931259]